Pyridoxal 5'-phosphate salvage in Algoriphagus zhangzhouensis

Class: Cofactor metabolism. Proteins placed by automatic annotation (unreviewed entries).

Sub-pathway: pyridoxal 5'-phosphate from pyridoxine 5'-phosphate
Step 1 of 1: pyridoxal 5'-phosphate synthase (EC 1.4.3.5). Genes: pdxH (SAMN04488108_0499, A0A1M7Z4X1)
  pyridoxine 5'-phosphate + O2 = pyridoxal 5'-phosphate + H2O2 [RHEA:15149]
  pyridoxamine 5'-phosphate + O2 + H2O = pyridoxal 5'-phosphate + H2O2 + NH4(+) [RHEA:15817]
